Type IV secretion system in Methanomassiliicoccales archaeon LGM-DZ1

Genome GCA_030168595.1 (Thermoplasmatota); 1 of 18 orthologous groups present.

- VirB11, Type IV secretion system ATPase VirB11/Archaellum biosynthesis ATPase ArlI/FlaI (COG0630): O8W32_01435 (WII09506.1, 378 aa)
Not found in this genome: VirB1 (COG6031), VirB2 (COG3838), VirB3 (COG3702), VirB4 (COG3451), VirB5 (COG6032), VirB6 (COG3704), VirB7 (COG6033), VirB8 (COG3736), VirB9 (COG3504), VirB10 (COG2948), VirD2 (COG3843), VirD4 (COG3505), VirJ (COG3946), TraF (COG4959), TrbD (COG5268), TrbF (COG3701), TrbL (COG3846)
